Organism: Musa acuminata
Source: BananaCyc enzyme list, placed on PMN pathways by enzyme name (computationally predicted pathway/genome database)

Reactions in order:
1. glycerone phosphate + oleoyl-CoA => 1-oleoyl-2-lyso-glycerone phosphate + coenzyme A (EC 2.3.1.42)
   no enzyme is linked to this step in the database
2. 1-oleoyl-2-lyso-glycerone phosphate + NADPH + H+ => 1-oleoyl-sn-glycerol 3-phosphate + NADP+ (EC 1.1.1.101)
   enzyme: 1-acyl dihydroxyacetone phosphate reductase, encoded by MA05_G01860
   follows step 4
3. 1-oleoyl-sn-glycerol 3-phosphate + oleoyl-CoA => bisoleoyl phosphatidate + coenzyme A (EC 2.3.1.51)
   no enzyme is linked to this step in the database
   follows step 4
4. sn-glycerol 3-phosphate + oleoyl-CoA => 1-oleoyl-sn-glycerol 3-phosphate + coenzyme A (EC 2.3.1.15)
   no enzyme is linked to this step in the database
   follows step 5
5. glycerone phosphate + NADH + H+ => sn-glycerol 3-phosphate + NAD+ (EC 1.1.1.8)
   enzyme: glycerol 3-phosphate dehydrogenase, encoded by MA11_G05680, MA07_G18750, MA04_G00120, MA04_G10130, MA08_G09640, MA08_G24780, MA09_G01990
   enzyme: Glycerol-3-phosphate dehydrogenase, encoded by MA11_G15560

Genes (9): MA05_G01860, MA11_G05680, MA11_G15560, MA07_G18750, MA04_G00120, MA04_G10130, MA08_G09640, MA08_G24780, MA09_G01990

This is the pathway phosphatidate biosynthesis (yeast)

Identifier: PWY-7411
Pathway class: Phospholipid Biosynthesis
Linked pathways: glycerone phosphate -> glycolysis; bisoleoyl phosphatidate -> phospholipid remodeling (phosphatidate) -> diacylglycerol and triacylglycerol biosynthesis -> CDP-diacylglycerol biosynthesis I
Evidence in the reference record: experimental
References: PMID 22910056, 21275641, 9370313, 10617610, 11544256, 1499720, 19150427, 2542283, 9401016, 10049376, 20332534, 16135509, 16267052, 20016004, 8408076, 1767529, 22090344

Summary (from the reference record of this pathway):
Phosphatidate (PA) is a central metabolite for the biosynthesis of triacylglycerols and major phospholipids such as phosphatidylcholine (PC), phosphatidylethanolamine (PE), phosphatidylserine (PS) and phosphatidylinositol (PI), the latter being synthesized through the metabolization of PA via the CDP-diacylglycerol pathway (see CDP-diacylglycerol biosynthesis I) [PMID 20332534]. Phosphatidate is known to be synthesized in yeast [PMID 10049376, 9401016] and mammals [PMID 9370313] by two pathways, one pathway takes the route via sn-glycerol 3-phosphate (G3P) (see phosphatidate biosynthesis II (the glycerol-3-phosphate pathway)) and the other pathway produces phosphatidate through glycerone phosphate (DHAP) (see phosphatidate biosynthesis I (the dihydroxyacetone pathway)). 

The impact of phosphatidate on the regulation of phospholipid biosynthesis has been under investigation for some time. It could be demonstrated that the transcriptional regulation of gene expression in Saccharomyces cerevisiae is subject to the content of phosphatidate in the cell which controls the biochemistry of enzymes active in the synthesis of phospholipids [PMID 21275641]. The formation of diacylglycerol (DAG), a precursor for triacylglycerol (TAG) and phospholipid biosynthesis, is catalyzed both by the triacylglycerol lipase TGL4 [PMID 16135509] and phosphatidate phosphatase PAH1 [PMID 2542283], the former catalyzing the degradation of TAG and the latter forming DAG by dephosphorylation of phosphatidate (PA). Both enzymes are regulated in their activity through a cyclin-dependent kinase (CDK1/CDC28) which phosphorylates both enzymes resulting in the activation of TGL4 and inactivation of PAH1 indicating their control of the flux in the DAG/TAG pathway, the gateway to phospholipids synthesis [PMID 19150427, 22910056]. 

In the G3P pathway glycerone phosphate is reduced to sn-glycerol 3-phosphate which is catalyzed by the NAD-dependent glycerol-3-phosphate dehydrogenase encoded in yeast by GPD1 [PMID 1499720]. Glycerol-3-phosphate is then the substrate for the two enzymes expressing dual glycerol-3-phosphate O-acyltransferase/dihydroxyacetone phosphate acyltransferase activity, i.e. SCT1p and GPT2p [PMID 11544256] which results in the formation of an lyso-phosphatidate. In the DHAP branch the latter enzymes also catalyze the esterification of glycerone phosphate with a fatty acid forming a lyso-glycerone phosphate which is subsequently reduced by the 1-acyl dihydroxyacetone phosphate reductase encoded by AYR1 [PMID 10617610] yielding the corresponding lyso-phosphatidate. In the last step of the pathway lyso-phosphatidate undergoes another acylation which forms the key product for phospholipid biosynthesis, i.e. phosphatidate. Because of the central metabolic position of phosphatidate it is not unexpected that many of the lyso-phospholipid acyltransferases accept lyso-phosphatidate, e.g. 1-oleoyl-sn-glycerol 3-phosphate as substrate and re-esterify it to the corresponding phosphatidate molecular species, e.g. bisoleoyl phosphatidate with varying efficiency. Besides the triacylglycerol lipases TGL4p [PMID 16135509, 16267052, 20332534] and TGL5p [PMID 16135509, 20016004] which also demonstrated oleoyl-CoA:lysophosphatidate acyltransferase (LPAT) activity the major LPATs in Saccharomyces cerevisiae are SLC1p [PMID 8408076, 1767529] and LOA1p [PMID 22090344] which have both a dual location at the endoplasmatic reticulum and lipid droplets in the yeast cell.
